L-tryptophan degradation via kynurenine pathway in Actinoplanes italicus

Class: Amino-acid degradation. Proteins placed by automatic annotation (unreviewed entries).

Sub-pathway: L-kynurenine from L-tryptophan
Step 1 of 2: tryptophan 2,3-dioxygenase (EC 1.13.11.11). Genes: kynA (CLV67_11238, A0A2T0K6X1)
  L-tryptophan + O2 = N-formyl-L-kynurenine [RHEA:24536]
